Methylglyoxal degradation in Allorhizobium ampelinum S4

Class: Secondary metabolite metabolism. Proteins placed by automatic annotation (unreviewed entries).

Sub-pathway: (R)-lactate from methylglyoxal
Step 2 of 2: hydroxyacylglutathione hydrolase (EC 3.1.2.6). Genes: gloB (Avi_4036, B9JTK8)
  an S-(2-hydroxyacyl)glutathione + H2O = a 2-hydroxy carboxylate + glutathione + H(+) [RHEA:21864]

Not placed at a step:
Other members. Genes: gloA (Avi_2283, B9JWK6)
